# Amino acid metabolism > degradation > aromatic amino acid > tyrosine > maleylacetoacetate isomerase

Organism: Cucumis sativus L.
Source: MapMan bin assignment (PLAZA 5.0)

Genes assigned to this bin (3):
- CsaV3_2G019500
- CsaV3_2G019530
- CsaV3_3G009690

Identifier: 4.2.8.4.3
Parent bin: Amino acid metabolism > degradation > aromatic amino acid > tyrosine
